# hereditary spastic paraplegia 83

Organism: Mus musculus
Source: Rat Genome Database disease ontology annotations
Evidence codes: ISO sequence orthology

A hereditary spastic paraplegia characterized by progressive lower limb spasticity resulting in gait instability that has material basis in homozygous or compound heterozygous mutation in the HPDL gene on chromosome 1p34.1.

Genes annotated directly (1):
- Hpdl (4-hydroxyphenylpyruvate dioxygenase-like): ISO from OMIM; ISO from ClinVar PMID:25741868

Identifier: DOID:0112346
Synonyms: spastic paraplegia 83 autosomal recessive; SPG83
Parent terms: is a autosomal recessive disease; is a hereditary spastic paraplegia
